Organism: Glycomyces harbinensis. Proteins placed by automatic annotation (unreviewed entries).

Sub-pathway: isopentenyl diphosphate from 1-deoxy-D-xylulose 5-phosphate
Step 1 of 6: 1-deoxy-D-xylulose-5-phosphate reductoisomerase (EC 1.1.1.267). Genes: dxr (SAMN05216270_102338, A0A1G6SWG6)
  2-C-methyl-D-erythritol 4-phosphate + NADP(+) = 1-deoxy-D-xylulose 5-phosphate + NADPH + H(+) [RHEA:13717]
Step 2 of 6: 2-C-methyl-D-erythritol 4-phosphate cytidylyltransferase (EC 2.7.7.60). Genes: ispD (SAMN05216270_104113, A0A1G6UY34)
  2-C-methyl-D-erythritol 4-phosphate + CTP + H(+) = 4-CDP-2-C-methyl-D-erythritol + diphosphate [RHEA:13429]
Step 3 of 6: 4-(cytidine 5'-diphospho)-2-C-methyl-D-erythritol kinase (EC 2.7.1.148). Genes: ispE (SAMN05216270_10529, A0A1G6VMC6)
  4-CDP-2-C-methyl-D-erythritol + ATP = 4-CDP-2-C-methyl-D-erythritol 2-phosphate + ADP + H(+) [RHEA:18437]
Step 4 of 6: 2-C-methyl-D-erythritol 2,4-cyclodiphosphate synthase (EC 4.6.1.12). Genes: ispF (SAMN05216270_109135, A0A1G6YRE0)
  4-CDP-2-C-methyl-D-erythritol 2-phosphate = 2-C-methyl-D-erythritol 2,4-cyclic diphosphate + CMP [RHEA:23864]
Step 5 of 6: (E)-4-hydroxy-3-methylbut-2-enyl-diphosphate synthase (flavodoxin) (EC 1.17.7.3). Genes: ispG (SAMN05216270_102336, A0A1G6SXZ1)
  (2E)-4-hydroxy-3-methylbut-2-enyl diphosphate + oxidized [flavodoxin] + H2O + 2 H(+) = 2-C-methyl-D-erythritol 2,4-cyclic diphosphate + reduced [flavodoxin] [RHEA:43604]
Step 6 of 6: 4-hydroxy-3-methylbut-2-enyl diphosphate reductase (EC 1.17.7.4). Genes: ispH (SAMN05216270_11952, A0A1G7CC35), ispH (SAMN05216270_1225, A0A1G7D1E7)
  isopentenyl diphosphate + 2 oxidized [2Fe-2S]-[ferredoxin] + H2O = (2E)-4-hydroxy-3-methylbut-2-enyl diphosphate + 2 reduced [2Fe-2S]-[ferredoxin] + 2 H(+) [RHEA:24488]
  dimethylallyl diphosphate + 2 oxidized [2Fe-2S]-[ferredoxin] + H2O = (2E)-4-hydroxy-3-methylbut-2-enyl diphosphate + 2 reduced [2Fe-2S]-[ferredoxin] + 2 H(+) [RHEA:24825]

Pathway: isopentenyl diphosphate biosynthesis via DXP pathway (isoprenoid biosynthesis) in Glycomyces harbinensis.
